EMBL GEMs Enterovibrio coralii CAIM 912: 4 hydroxyphenylacetate catabolism
Organism: Enterovibrio coralii CAIM 912
7 reactions and 3 genes.
The model file names no subsystems; reactions are grouped by the subsystem or pathway that their identifiers have in BiGG, VMH, KEGG or MetaCyc, so a group may be only a fragment of its pathway.

- FADH2 + O2 + 4-Hydroxyphenylacetate => FAD + H2O + 3-4-Dihydroxyphenylacetate in the cytosol. 4 hydroxyphenylacetate 3 monooxygenase FADH2 (EC 1.14.14.9), encoded by WP_067416737.1.
- O2 + 3-4-Dihydroxyphenylacetate => H+ + 2-Hydroxy-5-carboxymethylmuconate-Semialdehyde in the cytosol. 3 4 dihydroxyphenylacetate 2 3 dioxygenase (EC 1.13.11.15), no gene assigned.
- H2O + NAD+ + 2-Hydroxy-5-carboxymethylmuconate-Semialdehyde => 2 H+ + NADH + 5-Carboxymethyl-2-hydroxymuconate in the cytosol. 4 carboxy 2 hydroxymuconate 6 semialdehyde dehydrogenase (EC 1.2.1.60), encoded by WP_067409837.1.
- H+ + NADH + O2 + 4-Hydroxyphenylacetate => H2O + NAD+ + 3-4-Dihydroxyphenylacetate in the cytosol. 4 hydroxyphenylacetate 3 monooxygenase nadh (EC 1.14.14.9), encoded by WP_067416737.1.
- H+ + 5-Carboxy-2-oxohept-3-enedioate => CO2 + 2-Hydroxyhepta-2-4-dienedioate in the cytosol. 5 carboxy 2 oxohept 3 enedioate decarboxylation, encoded by WP_067413808.1.
- H2O + 2-Hydroxyhepta-2-4-dienedioate => 4-Hydroxy-2-ketopimelate in the cytosol. 2hh24dd hydratase, no gene assigned.
- 4-Hydroxy-2-ketopimelate => Pyruvate + Succinic semialdehyde in the cytosol. 4h2kpi Lyase (EC 4.1.2.52), no gene assigned.